Pathway: Sphingolipid metabolism - Cyanobium sp. NIES-981
KEGG pathway cyi00600
Organism: Cyanobium sp. NIES-981 (Prokaryotes > Bacteria > Cyanobacteriota > Cyanobium)
Derived from the reference map by orthology, which does not show that the pathway is active here.
Class: Metabolism > Lipid metabolism

[Reactions]
  Sulfatide => Galactosylceramide. Sulfatide + H2O <=> Galactosylceramide + Sulfate (R04856, EC 3.1.6.1). Catalysed by arylsulfatase: CBM981_0056, aslA (CBM981_0080).
  Glucosylceramide => N-Acylsphingosine. Glucosylceramide + H2O <=> D-Glucose + N-Acylsphingosine (R01498, EC 3.2.1.45). Catalysed by non-lysosomal glucosylceramidase: CBM981_2723.
  D-Glucosylsphingosine => Sphingosine. D-Glucosylsphingosine + H2O <=> D-Glucose + Sphingosine (R13178, EC 3.2.1.45). Catalysed by non-lysosomal glucosylceramidase: CBM981_2723.
